Pathway: Glycine, serine and threonine metabolism - Sulfuricaulis limicola
KEGG pathway slim00260
Organism: Sulfuricaulis limicola (Prokaryotes > Bacteria > other Gammaproteobacteria > Sulfuricaulis)
Projected from a reference pathway through KEGG orthologs, so not all of it need apply to this organism.
Class: Metabolism > Amino acid metabolism

Glycine cleavage system (module M00621, complete in this genome)
1. Glycine + Lipoylprotein <=> [Protein]-S8-aminomethyldihydrolipoyllysine + CO2 (R03425, EC 1.4.4.2). Catalysed by glycine cleavage system P protein (glycine dehydrogenase) subunit 1: SCL_0142; glycine cleavage system P protein (glycine dehydrogenase) subunit 2: SCL_0144.
2. [Protein]-S8-aminomethyldihydrolipoyllysine + Tetrahydrofolate <=> Dihydrolipoylprotein + 5,10-Methylenetetrahydrofolate + Ammonia (R04125, EC 2.1.2.10). Catalysed by glycine cleavage system T protein (aminomethyltransferase): SCL_0140.
3. Dihydrolipoylprotein => Lipoylprotein. Dihydrolipoylprotein + NAD+ <=> Lipoylprotein + NADH + H+ (R03815, EC 1.8.1.4). Catalysed by dihydrolipoyl dehydrogenase: SCL_0043, SCL_0804.
4. From the substrate of step 2: Glycine + Tetrahydrofolate => Ammonia + 5,10-Methylenetetrahydrofolate. Glycine + Tetrahydrofolate + NAD+ <=> 5,10-Methylenetetrahydrofolate + Ammonia + CO2 + NADH + H+ (R01221, EC 1.4.1.27). Catalysed by glycine cleavage system P protein (glycine dehydrogenase) subunit 1: SCL_0142; glycine cleavage system P protein (glycine dehydrogenase) subunit 2: SCL_0144; dihydrolipoyl dehydrogenase: SCL_0043, SCL_0804; glycine cleavage system T protein (aminomethyltransferase): SCL_0140; glycine cleavage system H protein: SCL_0141.

Threonine biosynthesis, aspartate => homoserine => threonine (module M00018, partly present)
1. L-Aspartate => 4-Phospho-L-aspartate. ATP + L-Aspartate <=> ADP + 4-Phospho-L-aspartate (R00480, EC 2.7.2.4). Catalysed by aspartate kinase: SCL_1736.
2. 4-Phospho-L-aspartate => L-Aspartate 4-semialdehyde. L-Aspartate 4-semialdehyde + Orthophosphate + NADP+ <=> 4-Phospho-L-aspartate + NADPH + H+ (R02291, EC 1.2.1.11). Catalysed by aspartate-semialdehyde dehydrogenase: SCL_1888.
3. L-Aspartate 4-semialdehyde <=> L-Homoserine. L-Homoserine + NAD+ <=> L-Aspartate 4-semialdehyde + NADH + H+ (R01773, EC 1.1.1.3). Catalysed by homoserine dehydrogenase: SCL_1487. Alternatively: L-Homoserine + NADP+ <=> L-Aspartate 4-semialdehyde + NADPH + H+ (R01775, EC 1.1.1.3). Catalysed by homoserine dehydrogenase: SCL_1487.
4. L-Homoserine => O-Phospho-L-homoserine. Reaction R01771. No gene is listed for this step.
5. O-Phospho-L-homoserine => L-Threonine. O-Phospho-L-homoserine + H2O <=> L-Threonine + Orthophosphate (R01466, EC 4.2.3.1). Catalysed by threonine synthase: SCL_1486.

Serine biosynthesis, glycerate-3P => serine (module M00020, partly present)
1. 3-Phospho-D-glycerate <=> 3-Phosphonooxypyruvate. 3-Phospho-D-glycerate + NAD+ <=> 3-Phosphonooxypyruvate + NADH + H+ (R01513, EC 1.1.1.95). Catalysed by D-3-phosphoglycerate dehydrogenase / 2-oxoglutarate reductase: SCL_1178.
2. 3-Phosphonooxypyruvate <=> O-Phospho-L-serine. O-Phospho-L-serine + 2-Oxoglutarate <=> 3-Phosphonooxypyruvate + L-Glutamate (R04173, EC 2.6.1.52). Catalysed by phosphoserine aminotransferase: SCL_1177.
3. O-Phospho-L-serine => L-Serine. Reaction R00582. No gene is listed for this step.

Further reactions
* Glycine <=> L-Serine. 5,10-Methylenetetrahydrofolate + Glycine + H2O <=> Tetrahydrofolate + L-Serine (R00945, EC 2.1.2.1). Catalysed by glycine hydroxymethyltransferase: SCL_1133.
* L-Serine => Pyruvate. L-Serine <=> Pyruvate + Ammonia (R00220, EC 4.3.1.19). Catalysed by threonine dehydratase: SCL_2573.
* Glycine <=> Glyoxylate. Glycine + 2-Oxoglutarate <=> Glyoxylate + L-Glutamate (R00372, EC 2.6.1.44). Catalysed by alanine-glyoxylate transaminase / serine-glyoxylate transaminase / serine-pyruvate transaminase: SCL_0424.
* L-Threonine => 2-Oxobutanoate. L-Threonine <=> 2-Oxobutanoate + Ammonia (R00996, EC 4.3.1.19). Catalysed by threonine dehydratase: SCL_2573.
* L-Serine <=> Hydroxypyruvate. L-Serine + Pyruvate <=> Hydroxypyruvate + L-Alanine (R00585, EC 2.6.1.51). Catalysed by alanine-glyoxylate transaminase / serine-glyoxylate transaminase / serine-pyruvate transaminase: SCL_0424.
* L-Serine <=> Glycine. L-Serine + Glyoxylate <=> Hydroxypyruvate + Glycine (R00588, EC 2.6.1.45). Catalysed by alanine-glyoxylate transaminase / serine-glyoxylate transaminase / serine-pyruvate transaminase: SCL_0424.
* L-Serine => Phosphatidylserine. CDP-diacylglycerol + L-Serine <=> CMP + Phosphatidylserine (R01800, EC 2.7.8.8). Catalysed by CDP-diacylglycerol---serine O-phosphatidyltransferase: SCL_0857.
* L-Serine => L-Tryptophan. L-Serine + Indoleglycerol phosphate <=> L-Tryptophan + D-Glyceraldehyde 3-phosphate + H2O (R02722, EC 4.2.1.20). Catalysed by tryptophan synthase alpha chain: SCL_0580; tryptophan synthase beta chain: SCL_0579; tryptophan synthase beta chain: SCL_0276.
* D-Glycerate <=> Hydroxypyruvate. D-Glycerate + NAD+ <=> Hydroxypyruvate + NADH + H+ (R01388, EC 1.1.1.29, 1.1.1.81). Catalysed by glycerate dehydrogenase: SCL_1149; glyoxylate/hydroxypyruvate/2-ketogluconate reductase: SCL_2327.
* D-Glycerate <=> Hydroxypyruvate. D-Glycerate + NADP+ <=> Hydroxypyruvate + NADPH + H+ (R01392, EC 1.1.1.79, 1.1.1.81). Catalysed by glyoxylate/hydroxypyruvate/2-ketogluconate reductase: SCL_2327.
* D-Glycerate => 2-Phospho-D-glycerate. D-Glycerate + ATP <=> 2-Phospho-D-glycerate + ADP (R08572, EC 2.7.1.165). Catalysed by glycerate 2-kinase: SCL_0847.
* 2-Phospho-D-glycerate <=> 3-Phospho-D-glycerate (R01518, EC 5.4.2.12). Catalysed by 2,3-bisphosphoglycerate-independent phosphoglycerate mutase: SCL_0366.

Modules complete in this genome
* Glycine cleavage system (M00621)
